EMBL GEMs Staphylococcus condimenti DSM 11674: Pyruvate metabolism
Organism: Staphylococcus condimenti DSM 11674
9 reactions and 10 genes.
The model file names no subsystems; reactions are grouped by the subsystem or pathway that their identifiers have in BiGG, VMH, KEGG or MetaCyc, so a group may be only a fragment of its pathway.

1. Acetate kinase, EC 2.7.2.15
   Acetate + ATP <-> Acetyl phosphate + ADP  (cytosol)
   Genes: EL167_RS05830

2. Phosphotransacetylase, EC 2.3.1.8
   Acetyl-CoA + Phosphate <-> Acetyl phosphate + CoA  (cytosol)
   Genes: pta

3. Acetyl-CoA synthetase, EC 6.2.1.1
   Acetate + ATP + CoA -> Acetyl-CoA + AMP + Diphosphate  (cytosol)
   Genes: acsA and mbcS

4. D-Lactaldehyde NAD+ oxidoreductase (glutathione-formylating)
   Reduced glutathione + D-Lactaldehyde + NAD+ <-> H+ + (R)-S-Lactoylglutathione + NADH  (cytosol)

5. D-lactate dehydrogenase, EC 1.1.1.28
   D-Lactate + NAD+ <-> H+ + NADH + Pyruvate  (cytosol)
   Genes: EL167_RS02460 or EL167_RS01785

6. Pyruvate formate lyase, EC 2.3.1.54
   CoA + Pyruvate -> Acetyl-CoA + Formate  (cytosol)
   Genes: pflB

7. Pyruvate Oxidase (2)
   H+ + H2O + 1.5 O2 + Phosphate + Pyruvate -> Acetyl phosphate + CO2 + 2 Hydrogen peroxide  (cytosol)
   Genes: EL167_RS02380

8. Alcohol dehydrogenase  reverse rxn  acetaldehyde   ethanol, EC 1.1.1.71
   Acetaldehyde + H+ + NADH -> Ethanol + NAD+  (cytosol)
   Genes: EL167_RS02975 or adhP

9. Alcohol dehydrogenase (ethanol), EC 1.1.1.71
   Ethanol + NAD+ <-> Acetaldehyde + H+ + NADH  (cytosol)
   Genes: EL167_RS02975 or adhP

Genes: EL167_RS05830, acsA, mbcS, EL167_RS02975, adhP, EL167_RS02460, EL167_RS01785, pflB, EL167_RS02380, pta